D-Amino acid metabolism - Sardina pilchardus (sardine)
KEGG pathway spil00470
Organism: Sardina pilchardus (sardine) (Eukaryotes > Animals > Fishes > other Teleostei)
Derived from the reference map by orthology, which does not show that the pathway is active here.
Class: Metabolism > Metabolism of other amino acids

Reactions:
cis-4-Hydroxy-D-proline => 1-Pyrroline-4-hydroxy-2-carboxylate. cis-4-Hydroxy-D-proline + Oxygen <=> 1-Pyrroline-4-hydroxy-2-carboxylate + Hydrogen peroxide (R04221, EC 1.4.3.3). Catalysed by D-amino-acid oxidase: 134089314.
D-Ornithine => 5-Amino-2-oxopentanoic acid. D-Ornithine + H2O + Oxygen <=> 5-Amino-2-oxopentanoic acid + Ammonia + Hydrogen peroxide (R02457, EC 1.4.3.3). Catalysed by D-amino-acid oxidase: 134089314.
D-Arginine => 5-Guanidino-2-oxopentanoate. D-Arginine + H2O + Oxygen <=> 5-Guanidino-2-oxopentanoate + Ammonia + Hydrogen peroxide (R02923, EC 1.4.3.3). Catalysed by D-amino-acid oxidase: 134089314.
D-Glutamine => D-Glutamate. D-Glutamine + H2O <=> D-Glutamate + Ammonia (R01579, EC 3.5.1.2). Catalysed by glutaminase: 134071584, gls2a (134076414), glsb (134078543), gls2b (134092426), glsl (134093786).
D-Glutamate => 5-Oxo-D-proline. D-Glutamate <=> 5-Oxo-D-proline + H2O (R01583, EC 4.2.1.48). Catalysed by D-glutamate cyclase: dglucy (134068117).
D-Serine <=> Pyruvate. D-Serine <=> Pyruvate + Ammonia (R00221, EC 4.3.1.18). Catalysed by D-serine ammonia-lyase: zgc:162816 (134071115).
D-Proline => 1-Pyrroline-2-carboxylate. D-Proline + Oxygen <=> 1-Pyrroline-2-carboxylate + Hydrogen peroxide (R02894, EC 1.4.3.3). Catalysed by D-amino-acid oxidase: 134089314.
